Pathway: Inositol phosphate metabolism - Streptomyces calvus
KEGG pathway sast00562
Organism: Streptomyces calvus (Prokaryotes > Bacteria > Actinomycetota > Streptomyces)
The steps and any description are KEGG's general ones. This genome's genes are matched to them by orthology.
Class: Metabolism > Carbohydrate metabolism

Reactions:
- 1D-myo-Inositol 3-phosphate => myo-Inositol. 1D-myo-Inositol 3-phosphate + H2O <=> myo-Inositol + Orthophosphate (R01187, EC 3.1.3.25). Catalysed by myo-inositol-1(or 4)-monophosphatase: CD934_07815.
- 1-Phosphatidyl-D-myo-inositol => Inositol 1-phosphate. 1-Phosphatidyl-D-myo-inositol + H2O <=> Inositol 1-phosphate + 1,2-Diacyl-sn-glycerol (R03332, EC 3.1.4.3). Catalysed by phospholipase C: CD934_03605.
- Inositol 1-phosphate => myo-Inositol. Inositol 1-phosphate + H2O <=> myo-Inositol + Orthophosphate (R01185, EC 3.1.3.25). Catalysed by myo-inositol-1(or 4)-monophosphatase: CD934_07815.
- 1D-myo-Inositol 3-phosphate => 1-Phosphatidyl-1D-myo-inositol 3-phosphate. 1D-myo-Inositol 3-phosphate + CDP-diacylglycerol <=> 1-Phosphatidyl-1D-myo-inositol 3-phosphate + CMP (R13328, EC 2.7.8.-). Catalysed by phosphatidylinositol phosphate synthase: CD934_28135.
- myo-Inositol 4-phosphate => myo-Inositol. myo-Inositol 4-phosphate + H2O <=> myo-Inositol + Orthophosphate (R01186, EC 3.1.3.25). Catalysed by myo-inositol-1(or 4)-monophosphatase: CD934_07815.
- D-Glucose 6-phosphate <=> 1D-myo-Inositol 3-phosphate (R07324, EC 5.5.1.4). Catalysed by myo-inositol-1-phosphate synthase: CD934_04170, CD934_06695, CD934_15030.
